Styrene degradation - Fluviispira sanaruensis
KEGG pathway sbf00643
Organism: Fluviispira sanaruensis (Prokaryotes > Bacteria > Bdellovibrionota > Fluviispira)
Derived from the reference map by orthology, which does not show that the pathway is active here.
Class: Metabolism > Xenobiotics biodegradation and metabolism

Reactions:
  Homogentisate => 4-Maleylacetoacetate. Homogentisate + Oxygen <=> 4-Maleylacetoacetate (R02519, EC 1.13.11.5). Catalysed by homogentisate 1,2-dioxygenase: JCM31447_26570.
  4-Fumarylacetoacetate => Fumarate + Acetoacetate. Acetoacetate + Fumarate <=> 4-Fumarylacetoacetate + H2O (R01364, EC 3.7.1.2). Catalysed by fumarylacetoacetase: JCM31447_26840.
